Pathway: Toluene degradation - Stieleria magnilauensis
KEGG pathway smae00623
Organism: Stieleria magnilauensis (Prokaryotes > Bacteria > Planctomycetota > Stieleria)
Derived from the reference map by orthology, which does not show that the pathway is active here.
Only part of this genome's gene assignments is listed here.
Class: Metabolism > Xenobiotics biodegradation and metabolism

Reactions:
  3-Methyl-cis,cis-hexadienedioate => 4-Methylmuconolactone. 4-Methylmuconolactone <=> 3-Methyl-cis,cis-hexadienedioate (R05300, EC 5.5.1.1). Catalysed by muconate cycloisomerase: catB (TBK1r_51900).
  3-Methyl-cis,cis-hexadienedioate <=> 3-Methylmuconolactone (R09229, EC 5.5.1.1). Catalysed by muconate cycloisomerase: catB.
